Organism: Carica papaya
Source: MapMan bin assignment (PLAZA 5.0)

Component Magoh (1):
Cpa.g.sc22.26

Component Y14 (1):
Cpa.g.sc84.26

Component CASC3 (2):
Cpa.g.sc67.13, Cpa.g.sc67.14

MapMan bin: Protein biosynthesis > mRNA quality control > Exon Junction complex (EJC) > core components
Identifier: 17.3.1.1
Parent bin: Protein biosynthesis > mRNA quality control > Exon Junction complex (EJC)
Child terms with annotated genes: Protein biosynthesis > mRNA quality control > Exon Junction complex (EJC) > core components > component Magoh (1); Protein biosynthesis > mRNA quality control > Exon Junction complex (EJC) > core components > component Y14 (1); Protein biosynthesis > mRNA quality control > Exon Junction complex (EJC) > core components > component CASC3 (2)
